L-phenylalanine biosynthesis in Kluyveromyces dobzhanskii CBS 2104

Class: Amino-acid biosynthesis. Proteins placed by automatic annotation (unreviewed entries).

Other members. Genes: KLDO_g2677 (A0A0A8L825)
